A KEGG organism pathway
Organism: Sylvia atricapilla (blackcap) (Eukaryotes > Animals > Birds > Passeriformes)
Derived from the reference map by orthology, which does not show that the pathway is active here.
Only part of this genome's gene assignments is listed here.

[Reactions]
* Phenylpyruvate <=> L-Phenylalanine. L-Phenylalanine + 2-Oxoglutarate <=> Phenylpyruvate + L-Glutamate (R00694, EC 2.6.1.1, 2.6.1.5). Catalysed by tyrosine aminotransferase: TAT (136366360); aspartate aminotransferase, cytoplasmic: GOT1 (136364127); aspartate aminotransferase, mitochondrial: GOT2 (136366569).
* Phenylpyruvate <=> 2-Hydroxy-3-phenylpropenoate (R01378, EC 5.3.2.1). Catalysed by phenylpyruvate tautomerase: 136368712, MIF (136368792).
* L-Phenylalanine => Phenylpyruvate. L-Phenylalanine + H2O + Oxygen <=> Phenylpyruvate + Ammonia + Hydrogen peroxide (R00689, EC 1.4.3.2). Catalysed by L-amino-acid oxidase: IL4I1 (136373401).
* L-Phenylalanine => Phenethylamine. L-Phenylalanine <=> Phenethylamine + CO2 (R00699, EC 4.1.1.28). Catalysed by aromatic-L-amino-acid/L-tryptophan decarboxylase: DDC (136366050).
* Phenethylamine <=> Phenylacetaldehyde. Phenethylamine + Oxygen + H2O <=> Phenylacetaldehyde + Ammonia + Hydrogen peroxide (R02613, EC 1.4.3.21). Catalysed by primary-amine oxidase: 136372246, 136372247.
* L-Phenylalanine => L-Tyrosine. Tetrahydrobiopterin + L-Phenylalanine + Oxygen <=> Dihydrobiopterin + L-Tyrosine + H2O (R01795, EC 1.14.16.1). Catalysed by phenylalanine-4-hydroxylase: PAH (136361785).

Name of this pathway: Phenylalanine metabolism - Sylvia atricapilla (blackcap)
KEGG pathway sati00360
Class: Metabolism > Amino acid metabolism
